Fatty acids biosynthesis in Methylophilus TWE2

Genome GCF_001183865.1 (Betaproteobacteria); 13 of 15 orthologous groups present.

- AccA, Acetyl-CoA carboxylase alpha subunit (COG0825; EC 6.4.1.2): ACJ67_RS07335 (WP_049638511.1, 331 aa)
- AccB, Biotin carboxyl carrier protein (COG0511): ACJ67_RS07270 (WP_049638503.1, 615 aa), ACJ67_RS14105 (WP_049639609.1, 152 aa)
- AccC, Biotin carboxylase (COG0439; EC 6.3.4.14): ACJ67_RS14100 (WP_049639608.1, 449 aa)
- AccD, Acetyl-CoA carboxylase beta subunit (COG0777; EC 6.4.1.2): ACJ67_RS08280 (WP_049638668.1, 288 aa)
- FabD, Malonyl CoA-acyl carrier protein transacylase (COG0331; EC 2.3.1.39): ACJ67_RS07300 (WP_049638507.1, 307 aa)
- FabH, 3-oxoacyl-[acyl-carrier-protein] synthase III (COG0332; EC 2.3.1.41;EC 2.3.1.180): ACJ67_RS07295 (WP_049638506.1, 313 aa)
- FabG, 3-oxoacyl-[acyl-carrier-protein] reductase (COG1028; EC 1.1.1.100): ACJ67_RS00170 (WP_049637388.1, 249 aa), ACJ67_RS02315 (WP_049637726.1, 250 aa), ACJ67_RS04005 (WP_049637975.1, 251 aa), ACJ67_RS04110 (WP_231587250.1, 298 aa), ACJ67_RS05655 (WP_049638231.1, 247 aa), ACJ67_RS07305 (WP_049638508.1, 246 aa), ACJ67_RS08660 (WP_231587289.1, 253 aa)
- FabA, 3-hydroxymyristoyl/3-hydroxydecanoyl-[acyl carrier protein] dehydratase (COG0764; EC 4.2.1.59): ACJ67_RS05885 (WP_018985639.1, 154 aa), ACJ67_RS06645 (WP_018985480.1, 171 aa)
- FabI, Enoyl-[acyl-carrier-protein] reductase (COG0623; EC 1.3.1.9): ACJ67_RS07545 (WP_018985275.1, 261 aa)
- FabB, 3-oxoacyl-[acyl-carrier-protein] synthase (COG0304; EC 2.3.1.41): ACJ67_RS06650 (WP_049638400.1, 408 aa), ACJ67_RS07315 (WP_049638509.1, 410 aa), ACJ67_RS10425 (WP_049639017.1, 423 aa)
- CaiD, Enoyl-CoA hydratase/carnithine racemase (COG1024; EC 4.2.1.17;EC 4.2.1.149): ACJ67_RS09075 (WP_049638790.1, 323 aa)
- CaiA, Acyl-CoA dehydrogenase (COG1960; EC 1.3.99.-): ACJ67_RS13790 (WP_049639557.1, 410 aa), ACJ67_RS13805 (WP_049639559.1, 406 aa)
- AcpP, Acyl carrier protein (COG0236): ACJ67_RS07310 (WP_018985321.1, 78 aa)
Not found in this genome: PaaJ (COG0183), FadB (COG1250)
